One subsystem of Photobacterium_phosphoreum_S49_bc44_testmultiplegenomes (TheMEMOLab/SalmonMicrobialGenomeAtlas_SMGA), a genome-scale metabolic model of Photobacterium phosphoreum: 9 reactions and 8 genes.

reaction | equation | compartment | EC | gene rule | PMID
4-amino-2-methyl-5-phosphomethylpyrimidine synthetase | 5-amino-1-(5-phospho-D-ribosyl)imidazole + H2O + NAD+ → 4-Amino-2-methyl-5-phosphomethylpyrimidine + 2 Formate + 3 H+ + NADH | cytosol | - | Photobacterium_phosphoreum_S49_bc44__testmultiplegenomes.RAST.CDS.1840 | -
phosphomethylpyrimidine kinase | 4-Amino-2-methyl-5-phosphomethylpyrimidine + ATP → 2-Methyl-4-amino-5-hydroxymethylpyrimidine diphosphate + ADP | cytosol | 2.7.4.7 | Photobacterium_phosphoreum_S49_bc44__testmultiplegenomes.RAST.CDS.4574 | -
thiamine-phosphate diphosphorylase | 2-Methyl-4-amino-5-hydroxymethylpyrimidine diphosphate + 4-Methyl-5-(2-phosphoethyl)-thiazole + H+ → Diphosphate + Thiamin monophosphate | cytosol | 2.5.1.3 | Photobacterium_phosphoreum_S49_bc44__testmultiplegenomes.RAST.CDS.4568 or Photobacterium_phosphoreum_S49_bc44__testmultiplegenomes.RAST.CDS.1838 | -
thiamine-phosphate kinase | ATP + Thiamin monophosphate → ADP + Thiamine diphosphate | cytosol | 2.7.4.16 | Photobacterium_phosphoreum_S49_bc44__testmultiplegenomes.RAST.CDS.1187 | -
4-amino-2-methyl-5-phosphomethylpyrimidine synthetase | 5-amino-1-(5-phospho-D-ribosyl)imidazole + S-Adenosyl-L-methionine → 4-Amino-2-methyl-5-phosphomethylpyrimidine + carbon monoxide + 5-Deoxyadenosine + Formate + 2 H+ + L-methionine | cytosol | - | Photobacterium_phosphoreum_S49_bc44__testmultiplegenomes.RAST.CDS.1840 | -
thiamine kinase | ATP + Thiamin → ADP + H+ + Thiamin monophosphate | cytosol | 2.7.1.89 | Photobacterium_phosphoreum_S49_bc44__testmultiplegenomes.RAST.CDS.671 | -
thiaminase | H2O + Thiamin → 4-Amino-5-hydroxymethyl-2-methylpyrimidine + 4-Methyl-5-(2-hydroxyethyl)-thiazole + H+ | cytosol | 3.5.99.2 | Photobacterium_phosphoreum_S49_bc44__testmultiplegenomes.RAST.CDS.4570 | -
hydroxymethylpyrimidine kinase (ATP) | 4-Amino-5-hydroxymethyl-2-methylpyrimidine + ATP → 4-Amino-2-methyl-5-phosphomethylpyrimidine + ADP + H+ | cytosol | 2.7.1.49 | Photobacterium_phosphoreum_S49_bc44__testmultiplegenomes.RAST.CDS.4574 | -
hydroxyethylthiazole kinase | 4-Methyl-5-(2-hydroxyethyl)-thiazole + ATP → 4-Methyl-5-(2-phosphoethyl)-thiazole + ADP + H+ | cytosol | 2.7.1.50 | Photobacterium_phosphoreum_S49_bc44__testmultiplegenomes.RAST.CDS.4569 | -

Subsystem: Thiamine metabolism